Organism: Dioscorea dumetorum
Source: MapMan bin assignment (PLAZA 5.0)

Genes assigned to this bin (1):
- DDU643G0066

MapMan bin: Photosynthesis > photophosphorylation > photosystem II > assembly > protein-folding catalyst (FKBP20-2)
Identifier: 1.1.1.3.26
Parent bin: Photosynthesis > photophosphorylation > photosystem II > assembly
